S-adenosyl-L-methionine biosynthesis in Levilactobacillus hammesii DSM 16381

Class: Amino-acid biosynthesis. Proteins placed by automatic annotation (unreviewed entries).

Sub-pathway: S-adenosyl-L-methionine from L-methionine
Step 1 of 1: methionine adenosyltransferase (EC 2.5.1.6). Genes: metK (FD28_GL001916, A0A0R1V5E4)
  L-methionine + ATP + H2O = S-adenosyl-L-methionine + phosphate + diphosphate [RHEA:21080]
